Nitrate reduction (assimilation) in Sinomonas atrocyanea

Class: Nitrogen metabolism. Proteins placed by automatic annotation (unreviewed entries).

Member: assimilatory sulfite reductase (ferredoxin) (EC 1.8.7.1). Genes: SA2016_1515 (A0A127A3H1)
  hydrogen sulfide + 6 oxidized [2Fe-2S]-[ferredoxin] + 3 H2O = sulfite + 6 reduced [2Fe-2S]-[ferredoxin] + 7 H(+) [RHEA:23132]
